UMP biosynthesis via de novo pathway in Haloarchaeobius iranensis

Class: Pyrimidine metabolism. Proteins placed by automatic annotation (unreviewed entries).

Sub-pathway: (S)-dihydroorotate from bicarbonate
Step 1 of 3: carbamoyl-phosphate synthase (glutamine-hydrolyzing) (EC 6.3.5.5); glutaminase (EC 3.5.1.2). Genes: carA (SAMN05192554_10946, A0A1G9WY31)
  hydrogencarbonate + L-glutamine + 2 ATP + H2O = carbamoyl phosphate + L-glutamate + 2 ADP + phosphate + 2 H(+) [RHEA:18633]
  L-glutamine + H2O = L-glutamate + NH4(+) [RHEA:15889]
Step 1 of 3: carbamoyl-phosphate synthase (glutamine-hydrolyzing) (EC 6.3.5.5); carbamoyl-phosphate synthase (ammonia) (EC 6.3.4.16). Genes: carB (SAMN05192554_10955, A0A1G9WYQ4)
  hydrogencarbonate + L-glutamine + 2 ATP + H2O = carbamoyl phosphate + L-glutamate + 2 ADP + phosphate + 2 H(+) [RHEA:18633]
  hydrogencarbonate + NH4(+) + 2 ATP = carbamoyl phosphate + 2 ADP + phosphate + 2 H(+) [RHEA:18029]
Step 2 of 3: aspartate carbamoyltransferase (EC 2.1.3.2). Genes: pyrB (SAMN05192554_104156, A0A1G9UKB0)
  carbamoyl phosphate + L-aspartate = N-carbamoyl-L-aspartate + phosphate + H(+) [RHEA:20013]
Step 3 of 3: dihydroorotase (EC 3.5.2.3). Genes: pyrC (SAMN05192554_11073, A0A1G9XE12)
  (S)-dihydroorotate + H2O = N-carbamoyl-L-aspartate + H(+) [RHEA:24296]

Sub-pathway: orotate from (S)-dihydroorotate (quinone route)
Step 1 of 1: dihydroorotate dehydrogenase (quinone) (EC 1.3.5.2). Genes: pyrD (SAMN05192554_1014, A0A1G9S809)
  (S)-dihydroorotate + a quinone = orotate + a quinol [RHEA:30187]

Sub-pathway: UMP from orotate
Step 1 of 2: orotate phosphoribosyltransferase (EC 2.4.2.10). Genes: pyrE (SAMN05192554_11329, A0A1G9Y6G3)
  orotidine 5'-phosphate + diphosphate = orotate + 5-phospho-alpha-D-ribose 1-diphosphate [RHEA:10380]
Step 2 of 2: orotidine-5'-phosphate decarboxylase (EC 4.1.1.23). Genes: pyrF (SAMN05192554_1178, A0A1G9Z0T1)
  orotidine 5'-phosphate + H(+) = UMP + CO2 [RHEA:11596]
